# Arginine and proline metabolism - Microbacterium protaetiae
KEGG pathway mprt00330
Organism: Microbacterium protaetiae (Prokaryotes > Bacteria > Actinomycetota > Microbacterium)
Derived from the reference map by orthology, which does not show that the pathway is active here.
Class: Metabolism > Amino acid metabolism

Proline biosynthesis, glutamate => proline (module M00015, complete in this genome)
1) L-Glutamate => L-Glutamyl 5-phosphate. ATP + L-Glutamate <=> ADP + L-Glutamyl 5-phosphate (R00239, EC 2.7.2.11). Catalysed by glutamate 5-kinase: proB (ET475_16620).
2) L-Glutamyl 5-phosphate => L-Glutamate 5-semialdehyde. L-Glutamate 5-semialdehyde + Orthophosphate + NADP+ <=> L-Glutamyl 5-phosphate + NADPH + H+ (R03313, EC 1.2.1.41). Catalysed by glutamate-5-semialdehyde dehydrogenase: ET475_16615.
3) L-Glutamate 5-semialdehyde <=> (S)-1-Pyrroline-5-carboxylate. L-Glutamate 5-semialdehyde <=> (S)-1-Pyrroline-5-carboxylate + H2O (R03314). Non-enzymatic.
4) (S)-1-Pyrroline-5-carboxylate <=> L-Proline. L-Proline + NADP+ <=> (S)-1-Pyrroline-5-carboxylate + NADPH + H+ (R01251, EC 1.5.1.2). Catalysed by pyrroline-5-carboxylate reductase: ET475_10585.

Proline degradation, proline => glutamate (module M00970, complete in this genome)
1) L-Proline => (S)-1-Pyrroline-5-carboxylate. L-Proline + Quinone <=> (S)-1-Pyrroline-5-carboxylate + Hydroquinone (R01253, EC 1.5.5.2). Catalysed by RHH-type transcriptional regulator, proline utilization regulon repressor / proline dehydrogenase / delta 1-pyrroline-5-carboxylate dehydrogenase: ET475_03385.
2) (S)-1-Pyrroline-5-carboxylate <=> L-Glutamate 5-semialdehyde. L-Glutamate 5-semialdehyde <=> (S)-1-Pyrroline-5-carboxylate + H2O (R03314). Non-enzymatic.
3) L-Glutamate 5-semialdehyde => L-Glutamate. L-Glutamate 5-semialdehyde + NADP+ + H2O <=> L-Glutamate + NADPH + H+ (R13148, EC 1.2.1.88). Catalysed by RHH-type transcriptional regulator, proline utilization regulon repressor / proline dehydrogenase / delta 1-pyrroline-5-carboxylate dehydrogenase: ET475_03385.

Proline metabolism (module M00972, partly present)
1) L-Ornithine <=> L-Glutamate 5-semialdehyde. L-Ornithine + 2-Oxoglutarate <=> L-Glutamate 5-semialdehyde + L-Glutamate (R00667, EC 2.6.1.13). Catalysed by ornithine--oxo-acid transaminase: rocD (ET475_03325).
2) L-Glutamate 5-semialdehyde <=> (S)-1-Pyrroline-5-carboxylate. L-Glutamate 5-semialdehyde <=> (S)-1-Pyrroline-5-carboxylate + H2O (R03314). Non-enzymatic.
3) (S)-1-Pyrroline-5-carboxylate <=> L-Proline. L-Proline + NAD+ <=> (S)-1-Pyrroline-5-carboxylate + NADH + H+ (R01248, EC 1.5.1.2). Catalysed by pyrroline-5-carboxylate reductase: ET475_10585. Alternatively: Reaction R01251 (ET475_10585), as in step 4 of module M00015.
4) L-Proline => (S)-1-Pyrroline-5-carboxylate. Reaction R01253 (ET475_03385), as in step 1 of module M00970.

Polyamine biosynthesis, arginine => ornithine => putrescine (module M00134, partly present)
1) L-Arginine => L-Ornithine. L-Arginine + H2O <=> L-Ornithine + Urea (R00551, EC 3.5.3.1). Catalysed by arginase: ET475_12410. Alternatively: L-Arginine + 2 H2O <=> L-Ornithine + CO2 + 2 Ammonia (R13308, EC 3.5.3.27). Catalysed by arginine dihydrolase: ET475_03330.
2) L-Ornithine => Putrescine. Reaction R00670. No gene is listed for this step.

Further reactions
- N4-Acetylaminobutanal => 4-Acetamidobutanoate. N4-Acetylaminobutanal + NAD+ + H2O <=> 4-Acetamidobutanoate + NADH + H+ (R05050, EC 1.2.1.3). Catalysed by aldehyde dehydrogenase (NAD+): ET475_12690.
- 4-Guanidinobutanamide => 4-Guanidinobutanoate. 4-Guanidinobutanamide + H2O <=> 4-Guanidinobutanoate + Ammonia (R03180, EC 3.5.1.4). Catalysed by amidase: ET475_11570.
- 4-Aminobutyraldehyde => 4-Aminobutanoate. 4-Aminobutyraldehyde + NADP+ + H2O <=> 4-Aminobutanoate + NADPH + H+ (R01986, EC 1.2.1.3). Catalysed by aldehyde dehydrogenase (NAD+): ET475_12690.
- 4-Aminobutyraldehyde => 4-Aminobutanoate. 4-Aminobutyraldehyde + NAD+ + H2O <=> 4-Aminobutanoate + NADH + H+ (R02549, EC 1.2.1.3). Catalysed by aldehyde dehydrogenase (NAD+): ET475_12690.
- Putrescine => N-Acetylputrescine. Acetyl-CoA + Putrescine <=> CoA + N-Acetylputrescine (R01154, EC 2.3.1.57). Catalysed by diamine N-acetyltransferase: ET475_02325.
- L-Glutamate 5-semialdehyde => L-Glutamate. L-Glutamate 5-semialdehyde + NAD+ + H2O <=> L-Glutamate + NADH + H+ (R00245, EC 1.2.1.88). Catalysed by RHH-type transcriptional regulator, proline utilization regulon repressor / proline dehydrogenase / delta 1-pyrroline-5-carboxylate dehydrogenase: ET475_03385.
- (S)-1-Pyrroline-5-carboxylate => L-Glutamate. (S)-1-Pyrroline-5-carboxylate + NAD+ + 2 H2O <=> L-Glutamate + NADH + H+ (R00707, EC 1.2.1.88). Catalysed by RHH-type transcriptional regulator, proline utilization regulon repressor / proline dehydrogenase / delta 1-pyrroline-5-carboxylate dehydrogenase: ET475_03385.
- L-1-Pyrroline-3-hydroxy-5-carboxylate => Hydroxyproline. Hydroxyproline + NAD+ <=> L-1-Pyrroline-3-hydroxy-5-carboxylate + NADH + H+ (R03291, EC 1.5.1.2). Catalysed by pyrroline-5-carboxylate reductase: ET475_10585.
- L-1-Pyrroline-3-hydroxy-5-carboxylate => Hydroxyproline. Hydroxyproline + NADP+ <=> L-1-Pyrroline-3-hydroxy-5-carboxylate + NADPH + H+ (R03293, EC 1.5.1.2). Catalysed by pyrroline-5-carboxylate reductase: ET475_10585.
- L-4-Hydroxyglutamate semialdehyde => L-erythro-4-Hydroxyglutamate. L-erythro-4-Hydroxyglutamate + NADH + H+ <=> L-4-Hydroxyglutamate semialdehyde + NAD+ + H2O (R05051, EC 1.2.1.88). Catalysed by RHH-type transcriptional regulator, proline utilization regulon repressor / proline dehydrogenase / delta 1-pyrroline-5-carboxylate dehydrogenase: ET475_03385.
- L-erythro-4-Hydroxyglutamate => (4R)-4-Hydroxy-2-oxoglutarate. L-erythro-4-Hydroxyglutamate + 2-Oxoglutarate <=> (4R)-4-Hydroxy-2-oxoglutarate + L-Glutamate (R05052, EC 2.6.1.1). Catalysed by aspartate aminotransferase: ET475_11230.
- L-1-Pyrroline-3-hydroxy-5-carboxylate => L-erythro-4-Hydroxyglutamate. L-1-Pyrroline-3-hydroxy-5-carboxylate + NAD+ + 2 H2O <=> L-erythro-4-Hydroxyglutamate + NADH + H+ (R04444, EC 1.2.1.88). Catalysed by RHH-type transcriptional regulator, proline utilization regulon repressor / proline dehydrogenase / delta 1-pyrroline-5-carboxylate dehydrogenase: ET475_03385.
- L-1-Pyrroline-3-hydroxy-5-carboxylate => L-erythro-4-Hydroxyglutamate. L-1-Pyrroline-3-hydroxy-5-carboxylate + NADP+ + 2 H2O <=> L-erythro-4-Hydroxyglutamate + NADPH + H+ (R04445, EC 1.2.1.88). Catalysed by RHH-type transcriptional regulator, proline utilization regulon repressor / proline dehydrogenase / delta 1-pyrroline-5-carboxylate dehydrogenase: ET475_03385.
- Peptide => L-Proline. Peptide + H2O <=> L-Proline + Peptide (R00135, EC 3.4.11.5). Catalysed by proline iminopeptidase: pip (ET475_07990), ET475_12205.

Compounds on the reference map, across all species
Peptide; S-Adenosyl-L-methionine; Pyruvate; L-Glutamate; Glyoxylate; L-Arginine; L-Ornithine; Urea; Putrescine; L-Proline; Agmatine; Sarcosine; p-Coumaroyl-CoA; Creatine; Spermidine; 4-Aminobutanoate; Feruloyl-CoA; 5-Aminopentanoate; N-Carbamoylputrescine; L-Aspartate 4-semialdehyde; Nitric oxide; 4-Aminobutyraldehyde; Guanidinoacetate; Spermine; D-Proline; Creatinine; Homocarnosine; 1,3-Diaminopropane; 4-Guanidinobutanoate; N-Carbamoylsarcosine; 5-Amino-2-oxopentanoic acid; S-Adenosylmethioninamine; Hydroxyproline; L-Glutamate 5-semialdehyde; N-Acetyl-L-glutamate 5-semialdehyde; Nopaline; Phosphocreatine; N-Methylhydantoin; 4-Guanidinobutanal; N-Acetylputrescine; 4-Acetamidobutanoate; 4-Guanidinobutanamide; Phosphoguanidinoacetate; L-Glutamyl 5-phosphate; N2-Succinyl-L-arginine; Norspermidine; N2-Succinyl-L-ornithine; 1-Pyrroline-2-carboxylate; 5-Guanidino-2-oxopentanoate; (S)-1-Pyrroline-5-carboxylate; Octopine; L-1-Pyrroline-3-hydroxy-5-carboxylate; trans-3-Hydroxy-L-proline; N-Succinyl-L-glutamate; N-Succinyl-L-glutamate 5-semialdehyde; N(omega)-Hydroxyarginine; N4-Acetylaminobutanal; L-4-Hydroxyglutamate semialdehyde; L-Arginine phosphate; (4R)-4-Hydroxy-2-oxoglutarate; L-erythro-4-Hydroxyglutamate; Feruloylputrescine; gamma-L-Glutamylputrescine; gamma-Glutamyl-gamma-aminobutyraldehyde; 4-(L-gamma-Glutamylamino)butanoate; Carboxyspermidine; Carboxynorspermidine; p-Coumaroylputrescine; cis-3-Hydroxy-L-proline; N1-(3-Aminopropyl)agmatine; N1-[(S)-3-amino-3-carboxypropyl]agmatine

Modules complete in this genome
- Proline biosynthesis, glutamate => proline (M00015)
- Proline degradation, proline => glutamate (M00970)

Related pathways
- Citrate cycle (TCA cycle); Arginine biosynthesis; Alanine, aspartate and glutamate metabolism; Glycine, serine and threonine metabolism; Cysteine and methionine metabolism; Lysine degradation; beta-Alanine metabolism; D-Amino acid metabolism; Glutathione metabolism; Glyoxylate and dicarboxylate metabolism; Butanoate metabolism; Pantothenate and CoA biosynthesis
